Organism: Ricinus communis
Source: PlantRegMap
Method: promoter motif matches that lie in conserved elements or pass the FunTFBS conservation filter

Targets with a functional binding site (FunTFBS) (8):
28470.t000005, 28492.t000020, 28613.t000004, 29693.t000051, 29742.t000058, 29820.t000049, 30078.t000077, 30078.t000091

Targets with a motif in a conserved element (62):
30190.t000543, 29830.t000012, 29648.t000063, 29701.t000020, 29801.t000102, 29835.t000017, 30073.t000016, 29889.t000150, 30190.t000331, 30156.t000010, 27934.t000008, 29647.t000057, 30131.t000362, 28872.t000015, 30138.t000067, 29738.t000040, 28543.t000010, 30146.t000066, 28533.t000001, 29927.t000036, 29683.t000005, 30169.t000239, 30170.t000464, 29977.t000014, 30170.t000712,
29842.t000113, 28371.t000001, 28470.t000001, 29651.t000002, 29726.t000080, 30078.t000141, 29623.t000005, 29585.t000013, 29889.t000116, 28872.t000013, 30146.t000036, 30116.t000015, 29950.t000055, 30078.t000093, 31177.t000002, 29883.t000057, 29842.t000192, 29676.t000075, 30131.t000293, 30226.t000066, 30111.t000031, 28206.t000002, 30001.t000004, 28670.t000002, 29737.t000009,
29598.t000026, 30068.t000086, 30204.t000083, 29883.t000086, 29869.t000012, 30066.t000045, 30076.t000155, 27810.t000033, 29813.t000071, 29070.t000003, 29832.t000016, 28392.t000006

Regulon: 28872.t000013 targets
